Clusters of the STRING functional association network
Organism: Blastomyces silverae

Small-subunit processome, and 90S preribosome: EMPG_10824 (KRR1 small subunit processome component); EMPG_09327 (Uncharacterized protein); EMPG_10607 (Nucleolar protein 58); EMPG_10882 (U3 small nucleolar RNA-associated protein 22); EMPG_10519 (S4 RNA-binding domain-containing protein); EMPG_10473 (BP28CT domain-containing protein); EMPG_10680 (WD_REPEATS_REGION domain-containing protein); EMPG_17761 (Uncharacterized protein); EMPG_17560 (Uncharacterized protein); EMPG_16584 (WD_REPEATS_REGION domain-containing protein); EMPG_16535 (Uncharacterized protein); EMPG_16402 (Ribonucloprotein); EMPG_16742 (Meiotic recombination protein DMC1); EMPG_16063 (Uncharacterized protein); EMPG_15109 (Utp12 domain-containing protein); EMPG_15385 (rRNA-processing protein FCF1); EMPG_17170 (Sas10 domain-containing protein); EMPG_14635 (WD_REPEATS_REGION domain-containing protein); EMPG_14726 (WD_REPEATS_REGION domain-containing protein); EMPG_14819 (WD_REPEATS_REGION domain-containing protein); EMPG_13990 (Uncharacterized protein); EMPG_16039 (Nop domain-containing protein); EMPG_13762 (WD_REPEATS_REGION domain-containing protein); EMPG_13437 (Bms1-type G domain-containing protein); EMPG_13799 (Uncharacterized protein); EMPG_13590 (Brix domain-containing protein); EMPG_13303 (Ribosomal RNA small subunit methyltransferase NEP1); EMPG_14809 (WD_REPEATS_REGION domain-containing protein); EMPG_12633 (18S rRNA biogenesis protein RCL1); EMPG_12193 (DRIM domain-containing protein); EMPG_13923 (Uncharacterized protein); EMPG_13734 (Uncharacterized protein); EMPG_11294 (Uncharacterized protein); EMPG_12329 (U3 small nucleolar ribonucleoprotein protein MPP10); NAT10 (RNA cytidine acetyltransferase)
Small-subunit processome, and RNA acetylation: EMPG_10824 (KRR1 small subunit processome component); EMPG_09327 (Uncharacterized protein); EMPG_10882 (U3 small nucleolar RNA-associated protein 22); EMPG_10473 (BP28CT domain-containing protein); EMPG_10680 (WD_REPEATS_REGION domain-containing protein); EMPG_17761 (Uncharacterized protein); EMPG_17560 (Uncharacterized protein); EMPG_16584 (WD_REPEATS_REGION domain-containing protein); EMPG_16535 (Uncharacterized protein); EMPG_16742 (Meiotic recombination protein DMC1); EMPG_16063 (Uncharacterized protein); EMPG_15109 (Utp12 domain-containing protein); EMPG_15385 (rRNA-processing protein FCF1); EMPG_17170 (Sas10 domain-containing protein); EMPG_14635 (WD_REPEATS_REGION domain-containing protein); EMPG_14726 (WD_REPEATS_REGION domain-containing protein); EMPG_14819 (WD_REPEATS_REGION domain-containing protein); EMPG_13990 (Uncharacterized protein); EMPG_13762 (WD_REPEATS_REGION domain-containing protein); EMPG_13437 (Bms1-type G domain-containing protein); EMPG_13799 (Uncharacterized protein); EMPG_13303 (Ribosomal RNA small subunit methyltransferase NEP1); EMPG_14809 (WD_REPEATS_REGION domain-containing protein); EMPG_12193 (DRIM domain-containing protein); EMPG_11294 (Uncharacterized protein); NAT10 (RNA cytidine acetyltransferase)
90S preribosome, and Maturation of SSU-rRNA: EMPG_09327 (Uncharacterized protein); EMPG_10882 (U3 small nucleolar RNA-associated protein 22); EMPG_10473 (BP28CT domain-containing protein); EMPG_10680 (WD_REPEATS_REGION domain-containing protein); EMPG_17560 (Uncharacterized protein); EMPG_16584 (WD_REPEATS_REGION domain-containing protein); EMPG_16742 (Meiotic recombination protein DMC1); EMPG_16063 (Uncharacterized protein); EMPG_15109 (Utp12 domain-containing protein); EMPG_14635 (WD_REPEATS_REGION domain-containing protein); EMPG_14819 (WD_REPEATS_REGION domain-containing protein); EMPG_13990 (Uncharacterized protein); EMPG_13762 (WD_REPEATS_REGION domain-containing protein); EMPG_13437 (Bms1-type G domain-containing protein); EMPG_13799 (Uncharacterized protein); EMPG_14809 (WD_REPEATS_REGION domain-containing protein); EMPG_12193 (DRIM domain-containing protein); NAT10 (RNA cytidine acetyltransferase)
90S preribosome, and RNA acetylation: EMPG_10882 (U3 small nucleolar RNA-associated protein 22); EMPG_10473 (BP28CT domain-containing protein); EMPG_10680 (WD_REPEATS_REGION domain-containing protein); EMPG_17560 (Uncharacterized protein); EMPG_16584 (WD_REPEATS_REGION domain-containing protein); EMPG_16063 (Uncharacterized protein); EMPG_15109 (Utp12 domain-containing protein); EMPG_14819 (WD_REPEATS_REGION domain-containing protein); EMPG_13990 (Uncharacterized protein); EMPG_13762 (WD_REPEATS_REGION domain-containing protein); EMPG_13437 (Bms1-type G domain-containing protein); EMPG_12193 (DRIM domain-containing protein); NAT10 (RNA cytidine acetyltransferase)
Mixed, incl. Dip2/Utp12 Family, and Regulation of rRNA processing: EMPG_10473 (BP28CT domain-containing protein); EMPG_15109 (Utp12 domain-containing protein); EMPG_14819 (WD_REPEATS_REGION domain-containing protein); EMPG_13990 (Uncharacterized protein); EMPG_13762 (WD_REPEATS_REGION domain-containing protein)
90S preribosome: EMPG_10882 (U3 small nucleolar RNA-associated protein 22); EMPG_17560 (Uncharacterized protein); EMPG_13437 (Bms1-type G domain-containing protein); EMPG_12193 (DRIM domain-containing protein); NAT10 (RNA cytidine acetyltransferase)
Small-subunit processome: EMPG_10824 (KRR1 small subunit processome component); EMPG_17761 (Uncharacterized protein); EMPG_16535 (Uncharacterized protein); EMPG_15385 (rRNA-processing protein FCF1); EMPG_17170 (Sas10 domain-containing protein); EMPG_14726 (WD_REPEATS_REGION domain-containing protein); EMPG_13303 (Ribosomal RNA small subunit methyltransferase NEP1)
Box C/D RNP complex: EMPG_10607 (Nucleolar protein 58); EMPG_16402 (Ribonucloprotein); EMPG_16039 (Nop domain-containing protein); EMPG_13923 (Uncharacterized protein); EMPG_13734 (Uncharacterized protein)
Polyadenylation-dependent RNA catabolic process: EMPG_17895 (Uncharacterized protein); EMPG_09251 (RNase_PH domain-containing protein); EMPG_17044 (RNase_PH domain-containing protein); EMPG_16210 (Exosome complex component RRP4); EMPG_15002 (Uncharacterized protein); EMPG_14584 (Uncharacterized protein); EMPG_13225 (Uncharacterized protein); EMPG_12551 (Uncharacterized protein); EMPG_13539 (Exosome complex component RRP45); EMPG_11301 (RNase_PH domain-containing protein)
Exoribonuclease, PH domain 2 superfamily: EMPG_09251 (RNase_PH domain-containing protein); EMPG_15002 (Uncharacterized protein); EMPG_12551 (Uncharacterized protein); EMPG_13539 (Exosome complex component RRP45); EMPG_11301 (RNase_PH domain-containing protein)
DEAD-box helicase, OB fold, and NUC153 domain: EMPG_11131 (Adenosinetriphosphatase); EMPG_10962 (Uncharacterized protein); EMPG_17380 (NUC153 domain-containing protein); EMPG_17298 (MI domain-containing protein); EMPG_15256 (RNA helicase)
Mixed, incl. Preribosome, small subunit precursor, and RIO kinase: EMPG_10185 (40S ribosomal protein S9-B); EMPG_17857 (40S ribosomal protein S2); EMPG_16499 (Casein kinase I like hhp1); EMPG_16295 (Uncharacterized protein); EMPG_14342 (RIO kinase 2); EMPG_13763 (Bms1-type G domain-containing protein); EMPG_13269 (Serine/threonine-protein kinase RIO1); EMPG_09630 (Uncharacterized protein); EMPG_12968 (Pre-rRNA-processing protein PNO1); EMPG_12978 (Uncharacterized protein); EMPG_12072 (Uncharacterized protein); EMPG_12313 (40S ribosomal protein S6)
Preribosome, small subunit precursor, and Ribosomal protein S5: EMPG_10185 (40S ribosomal protein S9-B); EMPG_17857 (40S ribosomal protein S2); EMPG_16295 (Uncharacterized protein); EMPG_14342 (RIO kinase 2); EMPG_13763 (Bms1-type G domain-containing protein); EMPG_12072 (Uncharacterized protein); EMPG_12313 (40S ribosomal protein S6)
Mixed, incl. Glycoside hydrolase, family 43, and GMC oxidoreductase: EMPG_11094 (Uncharacterized protein); EMPG_17877 (Uncharacterized protein); EMPG_17086 (Uncharacterized protein); EMPG_13520 (Zn(2)-C6 fungal-type domain-containing protein); EMPG_12889 (Uncharacterized protein)
Ribosomal large subunit biogenesis, and RNA helicase, DEAD-box type, Q motif: EMPG_11071 (SAM_MT_RSMB_NOP domain-containing protein); EMPG_10278 (Brix domain-containing protein); EMPG_10601 (Protein SDA1); EMPG_10538 (Uncharacterized protein); EMPG_10130 (Ipi1_N domain-containing protein); EMPG_10333 (rRNA-processing protein); EMPG_17641 (Protein MAK16); EMPG_17591 (Uncharacterized protein); EMPG_17037 (Brix domain-containing protein); EMPG_16878 (Midasin); EMPG_10594 (Uncharacterized protein); EMPG_16557 (Nucleolar complex-associated protein 3); EMPG_17897 (Brix domain-containing protein); EMPG_15717 (CBF domain-containing protein); EMPG_15921 (PUM-HD domain-containing protein); EMPG_15932 (CP-type G domain-containing protein); EMPG_15466 (60S ribosomal export protein NMD3); EMPG_15300 (Uncharacterized protein); EMPG_15356 (SAM_MT_RSMB_NOP domain-containing protein); EMPG_15252 (ATP-dependent RNA helicase DBP10); EMPG_15060 (Uncharacterized protein); EMPG_17083 (Translation initiation factor eIF-6); EMPG_15127 (WD_REPEATS_REGION domain-containing protein); EMPG_14991 (ATP-dependent RNA helicase DBP9); EMPG_16556 (60S ribosome subunit biogenesis protein NIP7); EMPG_14612 (WD_REPEATS_REGION domain-containing protein); EMPG_14197 (Uncharacterized protein); EMPG_14461 (RRM domain-containing protein); EMPG_16271 (Large subunit ribosomal protein L24e); EMPG_13944 (Uncharacterized protein); EMPG_13954 (Ribosome biogenesis regulatory protein); EMPG_15999 (WD_REPEATS_REGION domain-containing protein); YTM1 (Ribosome biogenesis protein YTM1); EMPG_15552 (Methionyl aminopeptidase); EMPG_13718 (Nucleolar protein 16); EMPG_15494 (Nucleolar GTP-binding protein 2); EMPG_13175 (Uncharacterized protein); EMPG_13283 (ATP-dependent RNA helicase DBP7); EMPG_12869 (Ribosome biogenesis protein NOP53); SPB1 (AdoMet-dependent rRNA methyltransferase SPB1); EMPG_14595 (RRP14 domain-containing protein); EMPG_12365 (Uncharacterized protein); NOP7 (Pescadillo homolog); EMPG_14041 (RNA helicase); EMPG_12073 (CP-type G domain-containing protein); EMPG_12026 (SAM_MT_RSMB_NOP domain-containing protein); EMPG_12171 (DNA polymerase phi subunit); EMPG_12438 (C2H2-type domain-containing protein); EMPG_09484 (Uncharacterized protein); EMPG_11477 (Uncharacterized protein); EMPG_11809 (Nucleolar GTP-binding protein 1); EMPG_11687 (Ribosome biogenesis protein N); EMPG_11570 (Valyl-tRNA synthetase); EMPG_13232 (RL10P_insert domain-containing protein); EMPG_11257 (Uncharacterized protein); EMPG_11391 (WD_REPEATS_REGION domain-containing protein); EMPG_12281 (Multiple RNA-binding domain-containing protein 1)
Mixed, incl. Preribosome, large subunit precursor, and Maturation of LSU-rRNA: EMPG_11071 (SAM_MT_RSMB_NOP domain-containing protein); EMPG_10278 (Brix domain-containing protein); EMPG_10333 (rRNA-processing protein); EMPG_17641 (Protein MAK16); EMPG_17591 (Uncharacterized protein); EMPG_17037 (Brix domain-containing protein); EMPG_10594 (Uncharacterized protein); EMPG_16557 (Nucleolar complex-associated protein 3); EMPG_17897 (Brix domain-containing protein); EMPG_15717 (CBF domain-containing protein); EMPG_15921 (PUM-HD domain-containing protein); EMPG_15932 (CP-type G domain-containing protein); EMPG_15300 (Uncharacterized protein); EMPG_15356 (SAM_MT_RSMB_NOP domain-containing protein); EMPG_15252 (ATP-dependent RNA helicase DBP10); EMPG_15060 (Uncharacterized protein); EMPG_15127 (WD_REPEATS_REGION domain-containing protein); EMPG_14991 (ATP-dependent RNA helicase DBP9); EMPG_16556 (60S ribosome subunit biogenesis protein NIP7); EMPG_14197 (Uncharacterized protein); EMPG_14461 (RRM domain-containing protein); EMPG_13944 (Uncharacterized protein); EMPG_13954 (Ribosome biogenesis regulatory protein); EMPG_15999 (WD_REPEATS_REGION domain-containing protein); YTM1 (Ribosome biogenesis protein YTM1); EMPG_13718 (Nucleolar protein 16); EMPG_15494 (Nucleolar GTP-binding protein 2); EMPG_13283 (ATP-dependent RNA helicase DBP7); EMPG_12869 (Ribosome biogenesis protein NOP53); SPB1 (AdoMet-dependent rRNA methyltransferase SPB1); EMPG_14595 (RRP14 domain-containing protein); EMPG_12365 (Uncharacterized protein); NOP7 (Pescadillo homolog); EMPG_14041 (RNA helicase); EMPG_12026 (SAM_MT_RSMB_NOP domain-containing protein); EMPG_12171 (DNA polymerase phi subunit); EMPG_09484 (Uncharacterized protein); EMPG_11477 (Uncharacterized protein); EMPG_11809 (Nucleolar GTP-binding protein 1); EMPG_11687 (Ribosome biogenesis protein N); EMPG_11570 (Valyl-tRNA synthetase); EMPG_13232 (RL10P_insert domain-containing protein); EMPG_11257 (Uncharacterized protein); EMPG_12281 (Multiple RNA-binding domain-containing protein 1)
Preribosome, large subunit precursor, and Maturation of LSU-rRNA: EMPG_11071 (SAM_MT_RSMB_NOP domain-containing protein); EMPG_10278 (Brix domain-containing protein); EMPG_10333 (rRNA-processing protein); EMPG_17641 (Protein MAK16); EMPG_17591 (Uncharacterized protein); EMPG_17037 (Brix domain-containing protein); EMPG_10594 (Uncharacterized protein); EMPG_16557 (Nucleolar complex-associated protein 3); EMPG_17897 (Brix domain-containing protein); EMPG_15717 (CBF domain-containing protein); EMPG_15921 (PUM-HD domain-containing protein); EMPG_15932 (CP-type G domain-containing protein); EMPG_15300 (Uncharacterized protein); EMPG_15356 (SAM_MT_RSMB_NOP domain-containing protein); EMPG_15060 (Uncharacterized protein); EMPG_15127 (WD_REPEATS_REGION domain-containing protein); EMPG_14991 (ATP-dependent RNA helicase DBP9); EMPG_16556 (60S ribosome subunit biogenesis protein NIP7); EMPG_14197 (Uncharacterized protein); EMPG_14461 (RRM domain-containing protein); EMPG_13944 (Uncharacterized protein); EMPG_13954 (Ribosome biogenesis regulatory protein); EMPG_15999 (WD_REPEATS_REGION domain-containing protein); YTM1 (Ribosome biogenesis protein YTM1); EMPG_13718 (Nucleolar protein 16); EMPG_15494 (Nucleolar GTP-binding protein 2); EMPG_12869 (Ribosome biogenesis protein NOP53); SPB1 (AdoMet-dependent rRNA methyltransferase SPB1); EMPG_14595 (RRP14 domain-containing protein); EMPG_12365 (Uncharacterized protein); NOP7 (Pescadillo homolog); EMPG_14041 (RNA helicase); EMPG_09484 (Uncharacterized protein); EMPG_11477 (Uncharacterized protein); EMPG_11809 (Nucleolar GTP-binding protein 1); EMPG_11687 (Ribosome biogenesis protein N); EMPG_11570 (Valyl-tRNA synthetase); EMPG_13232 (RL10P_insert domain-containing protein); EMPG_11257 (Uncharacterized protein)
Preribosome, large subunit precursor, and Maturation of LSU-rRNA: EMPG_10278 (Brix domain-containing protein); EMPG_10333 (rRNA-processing protein); EMPG_17641 (Protein MAK16); EMPG_17591 (Uncharacterized protein); EMPG_17037 (Brix domain-containing protein); EMPG_10594 (Uncharacterized protein); EMPG_16557 (Nucleolar complex-associated protein 3); EMPG_17897 (Brix domain-containing protein); EMPG_15717 (CBF domain-containing protein); EMPG_15921 (PUM-HD domain-containing protein); EMPG_15932 (CP-type G domain-containing protein); EMPG_15300 (Uncharacterized protein); EMPG_15356 (SAM_MT_RSMB_NOP domain-containing protein); EMPG_15060 (Uncharacterized protein); EMPG_14991 (ATP-dependent RNA helicase DBP9); EMPG_16556 (60S ribosome subunit biogenesis protein NIP7); EMPG_14461 (RRM domain-containing protein); EMPG_13954 (Ribosome biogenesis regulatory protein); YTM1 (Ribosome biogenesis protein YTM1); EMPG_13718 (Nucleolar protein 16); EMPG_15494 (Nucleolar GTP-binding protein 2); EMPG_12869 (Ribosome biogenesis protein NOP53); SPB1 (AdoMet-dependent rRNA methyltransferase SPB1); EMPG_14595 (RRP14 domain-containing protein); EMPG_12365 (Uncharacterized protein); NOP7 (Pescadillo homolog); EMPG_14041 (RNA helicase); EMPG_11477 (Uncharacterized protein); EMPG_11809 (Nucleolar GTP-binding protein 1); EMPG_11687 (Ribosome biogenesis protein N); EMPG_11570 (Valyl-tRNA synthetase); EMPG_13232 (RL10P_insert domain-containing protein); EMPG_11257 (Uncharacterized protein)
Preribosome, large subunit precursor, and Maturation of LSU-rRNA: EMPG_10278 (Brix domain-containing protein); EMPG_17641 (Protein MAK16); EMPG_17037 (Brix domain-containing protein); EMPG_10594 (Uncharacterized protein); EMPG_16557 (Nucleolar complex-associated protein 3); EMPG_15717 (CBF domain-containing protein); EMPG_15921 (PUM-HD domain-containing protein); EMPG_15932 (CP-type G domain-containing protein); EMPG_15300 (Uncharacterized protein); EMPG_15356 (SAM_MT_RSMB_NOP domain-containing protein); EMPG_15060 (Uncharacterized protein); EMPG_14991 (ATP-dependent RNA helicase DBP9); EMPG_16556 (60S ribosome subunit biogenesis protein NIP7); EMPG_14461 (RRM domain-containing protein); YTM1 (Ribosome biogenesis protein YTM1); EMPG_13718 (Nucleolar protein 16); EMPG_15494 (Nucleolar GTP-binding protein 2); EMPG_12869 (Ribosome biogenesis protein NOP53); SPB1 (AdoMet-dependent rRNA methyltransferase SPB1); EMPG_12365 (Uncharacterized protein); NOP7 (Pescadillo homolog); EMPG_14041 (RNA helicase); EMPG_11477 (Uncharacterized protein); EMPG_11809 (Nucleolar GTP-binding protein 1); EMPG_11687 (Ribosome biogenesis protein N); EMPG_13232 (RL10P_insert domain-containing protein); EMPG_11257 (Uncharacterized protein)
Preribosome, large subunit precursor, and rRNA (cytosine) methyltransferase activity: EMPG_10278 (Brix domain-containing protein); EMPG_17641 (Protein MAK16); EMPG_17037 (Brix domain-containing protein); EMPG_16557 (Nucleolar complex-associated protein 3); EMPG_15932 (CP-type G domain-containing protein); EMPG_15300 (Uncharacterized protein); EMPG_15356 (SAM_MT_RSMB_NOP domain-containing protein); EMPG_15060 (Uncharacterized protein); EMPG_16556 (60S ribosome subunit biogenesis protein NIP7); EMPG_14461 (RRM domain-containing protein); YTM1 (Ribosome biogenesis protein YTM1); EMPG_15494 (Nucleolar GTP-binding protein 2); EMPG_12365 (Uncharacterized protein); NOP7 (Pescadillo homolog); EMPG_14041 (RNA helicase); EMPG_11809 (Nucleolar GTP-binding protein 1); EMPG_11687 (Ribosome biogenesis protein N); EMPG_13232 (RL10P_insert domain-containing protein); EMPG_11257 (Uncharacterized protein)
Preribosome, large subunit precursor, and rRNA (cytosine) methyltransferase activity: EMPG_15932 (CP-type G domain-containing protein); EMPG_15356 (SAM_MT_RSMB_NOP domain-containing protein); EMPG_15060 (Uncharacterized protein); EMPG_16556 (60S ribosome subunit biogenesis protein NIP7); EMPG_14461 (RRM domain-containing protein); YTM1 (Ribosome biogenesis protein YTM1); EMPG_15494 (Nucleolar GTP-binding protein 2); NOP7 (Pescadillo homolog); EMPG_14041 (RNA helicase); EMPG_11809 (Nucleolar GTP-binding protein 1); EMPG_11687 (Ribosome biogenesis protein N); EMPG_13232 (RL10P_insert domain-containing protein); EMPG_11257 (Uncharacterized protein)
Mixed, incl. NLE (NUC135) domain, and Ribosomal protein L1-like: EMPG_15932 (CP-type G domain-containing protein); EMPG_15060 (Uncharacterized protein); EMPG_14461 (RRM domain-containing protein); YTM1 (Ribosome biogenesis protein YTM1); EMPG_14041 (RNA helicase); EMPG_11257 (Uncharacterized protein)
Large ribosomal subunit rRNA binding, and Ribosomal protein S8e: EMPG_15494 (Nucleolar GTP-binding protein 2); NOP7 (Pescadillo homolog); EMPG_11809 (Nucleolar GTP-binding protein 1); EMPG_11687 (Ribosome biogenesis protein N); EMPG_13232 (RL10P_insert domain-containing protein)
Mixed, incl. CBF/Mak21 family, and Translation repressor activity: EMPG_10594 (Uncharacterized protein); EMPG_15717 (CBF domain-containing protein); EMPG_15921 (PUM-HD domain-containing protein); EMPG_14991 (ATP-dependent RNA helicase DBP9); EMPG_11477 (Uncharacterized protein)
Choline catabolism, and Cyclase activity: EMPG_17587 (GMC_OxRdtase_N domain-containing protein); EMPG_10634 (Uncharacterized protein); EMPG_16497 (Uncharacterized protein); EMPG_17692 (Zn(2)-C6 fungal-type domain-containing protein); EMPG_11418 (Uncharacterized protein)
Mixed, incl. Ribosome localization, and U1-like zinc finger: EMPG_10601 (Protein SDA1); EMPG_10538 (Uncharacterized protein); EMPG_10130 (Ipi1_N domain-containing protein); EMPG_16878 (Midasin); EMPG_15466 (60S ribosomal export protein NMD3); EMPG_17083 (Translation initiation factor eIF-6); EMPG_14612 (WD_REPEATS_REGION domain-containing protein); EMPG_16271 (Large subunit ribosomal protein L24e); EMPG_15552 (Methionyl aminopeptidase); EMPG_13175 (Uncharacterized protein); EMPG_12073 (CP-type G domain-containing protein); EMPG_12438 (C2H2-type domain-containing protein); EMPG_11391 (WD_REPEATS_REGION domain-containing protein)
Mixed, incl. Ribosomal large subunit binding, and Zinc finger, double-stranded RNA binding: EMPG_15466 (60S ribosomal export protein NMD3); EMPG_17083 (Translation initiation factor eIF-6); EMPG_16271 (Large subunit ribosomal protein L24e); EMPG_15552 (Methionyl aminopeptidase); EMPG_13175 (Uncharacterized protein); EMPG_12073 (CP-type G domain-containing protein); EMPG_12438 (C2H2-type domain-containing protein)
Mixed, incl. NLE (NUC135) domain, and Regulation of ribosomal subunit export from nucleus: EMPG_10601 (Protein SDA1); EMPG_10130 (Ipi1_N domain-containing protein); EMPG_16878 (Midasin); EMPG_14612 (WD_REPEATS_REGION domain-containing protein); EMPG_11391 (WD_REPEATS_REGION domain-containing protein)
Box H/ACA RNP complex, and Gar1/Naf1 RNA binding region: EMPG_17292 (H/ACA ribonucleoprotein complex subunit); EMPG_10531 (tRNA pseudouridine55 synthase); EMPG_15115 (Centromere/microtubule-binding protein cbf5); EMPG_15228 (Uncharacterized protein); EMPG_11651 (Ribonucloprotein)
Mixed, incl. rRNA-processing protein Fcf1/Utp23, and RNA exonuclease REXO1/REXO3/REXO4-like: EMPG_17664 (RRM domain-containing protein); EMPG_15689 (Uncharacterized protein); EMPG_17663 (Uncharacterized protein); EMPG_15125 (Uncharacterized protein); EMPG_14160 (Uncharacterized protein); EMPG_12868 (Exonuclease domain-containing protein)
Mixed, incl. Signal amplification, and Carbonate dehydratase activity: EMPG_09354 (WD_REPEATS_REGION domain-containing protein); EMPG_09324 (Uncharacterized protein); EMPG_16310 (ANK_REP_REGION domain-containing protein); EMPG_13229 (Uncharacterized protein); EMPG_11335 (Uncharacterized protein)
tRNA methylation, and tRNA pseudouridine synthase: EMPG_10967 (Uncharacterized protein); EMPG_10061 (Uncharacterized protein); EMPG_17471 (TRAM domain-containing protein); EMPG_10382 (Uncharacterized protein); EMPG_16345 (NAD-dependent histone deacetylase SIR2); EMPG_15944 (DUF2428 domain-containing protein); EMPG_15779 (tRNA-dihydrouridine synthase 3); EMPG_15827 (Uncharacterized protein); EMPG_15361 (tRNA (Adenine-N(1)-)-methyltransferase non-catalytic subunit); TRM8 (tRNA (guanine-N(7)-)-methyltransferase); EMPG_09896 (WD_REPEATS_REGION domain-containing protein); EMPG_14482 (Methyltransf_11 domain-containing protein); EMPG_13656 (Ribosomal RNA large subunit methyltransferase J); EMPG_09794 (tRNA pseudouridine38-40 synthase); EMPG_13210 (Uncharacterized protein); EMPG_09623 (Uncharacterized protein); TRM82 (tRNA (guanine-N(7)-)-methyltransferase non-catalytic subunit TRM82); EMPG_11668 (Uncharacterized protein); EMPG_11667 (tRNA (guanine(26)-N(2))-dimethyltransferase)
tRNA methyltransferase complex, and tRNA N2-guanine methylation: EMPG_10061 (Uncharacterized protein); EMPG_17471 (TRAM domain-containing protein); EMPG_10382 (Uncharacterized protein); EMPG_15779 (tRNA-dihydrouridine synthase 3); EMPG_15361 (tRNA (Adenine-N(1)-)-methyltransferase non-catalytic subunit); TRM8 (tRNA (guanine-N(7)-)-methyltransferase); EMPG_09794 (tRNA pseudouridine38-40 synthase); EMPG_09623 (Uncharacterized protein); TRM82 (tRNA (guanine-N(7)-)-methyltransferase non-catalytic subunit TRM82); EMPG_11668 (Uncharacterized protein); EMPG_11667 (tRNA (guanine(26)-N(2))-dimethyltransferase)
tRNA (m1A) methyltransferase complex, and tRNA (guanine-N7-)-methyltransferase activity: EMPG_10061 (Uncharacterized protein); EMPG_10382 (Uncharacterized protein); EMPG_15361 (tRNA (Adenine-N(1)-)-methyltransferase non-catalytic subunit); TRM8 (tRNA (guanine-N(7)-)-methyltransferase); EMPG_09623 (Uncharacterized protein); TRM82 (tRNA (guanine-N(7)-)-methyltransferase non-catalytic subunit TRM82)
Mixed, incl. mRNA decay by 3 to 5 exoribonuclease, and UspA: EMPG_10685 (TPR_REGION domain-containing protein); EMPG_10502 (Uncharacterized protein); EMPG_17384 (Helicase C-terminal domain-containing protein); EMPG_11045 (Uncharacterized protein); EMPG_15753 (Uncharacterized protein); EMPG_17740 (Uncharacterized protein); EMPG_15071 (Uncharacterized protein); EMPG_15031 (Usp domain-containing protein); EMPG_16648 (RNB domain-containing protein); EMPG_16607 (Uncharacterized protein); EMPG_14299 (T5orf172 domain-containing protein); EMPG_13797 (Usp domain-containing protein); EMPG_14378 (WD_REPEATS_REGION domain-containing protein); EMPG_12187 (F-box domain-containing protein); EMPG_13630 (Uncharacterized protein)
